Galactose metabolism in Bacteroides uniformis ERR1022412
Subsystem of AGORA2 Bacteroides uniformis ERR1022412, a genome-scale metabolic model of Bacteroides uniformis ERR1022412, version 2.01. It holds 6 reactions and 26 genes.

1. b-galactosidase, EC 3.2.1.23
   H2O + Lactose → D-Galactose + D-glucose  (cytosol)
   Genes: ERR1022412.contigs.RAST.CDS.1481 or ERR1022412.contigs.RAST.CDS.711 or ERR1022412.contigs.RAST.CDS.1752 or ERR1022412.contigs.RAST.CDS.980 or ERR1022412.contigs.RAST.CDS.1480 or ERR1022412.contigs.RAST.CDS.1641 or ERR1022412.contigs.RAST.CDS.71 or ERR1022412.contigs.RAST.CDS.1753 or ERR1022412.contigs.RAST.CDS.2170 or ERR1022412.contigs.RAST.CDS.1394 or ERR1022412.contigs.RAST.CDS.1828 or ERR1022412.contigs.RAST.CDS.1479 or ERR1022412.contigs.RAST.CDS.4313 or ERR1022412.contigs.RAST.CDS.894 or ERR1022412.contigs.RAST.CDS.1751 or ERR1022412.contigs.RAST.CDS.2715 or ERR1022412.contigs.RAST.CDS.1198 or ERR1022412.contigs.RAST.CDS.3980 or ERR1022412.contigs.RAST.CDS.1744 or ERR1022412.contigs.RAST.CDS.1300 or ERR1022412.contigs.RAST.CDS.1825

2. Galactokinase, EC 2.7.1.6
   ATP + D-Galactose → ADP + D-galactopyranose 1-phosphate + H+  (cytosol)
   Genes: ERR1022412.contigs.RAST.CDS.3314

3. UDPglucose-Hexose-1-Phosphate Uridylyltransferase, EC 2.7.7.12
   D-galactopyranose 1-phosphate + UDPglucose ⇌ D-Glucose 1-phosphate + UDP-D-galactose(2-)  (cytosol)

4. UTP-Glucose-1-Phosphate Uridylyltransferase, EC 2.7.7.9
   D-Glucose 1-phosphate + H+ + UTP ⇌ Diphosphate + UDPglucose  (cytosol)

5. UDPglucose 4-Epimerase, EC 5.1.3.2
   UDPglucose ⇌ UDP-D-galactose(2-)  (cytosol)
   Genes: ERR1022412.contigs.RAST.CDS.2701 or ERR1022412.contigs.RAST.CDS.2804 or ERR1022412.contigs.RAST.CDS.2693 or ERR1022412.contigs.RAST.CDS.2890

6. Tagatose-bisphosphate aldolase, EC 4.1.2.40
   D-Tagatose 1,6-biphosphate ⇌ Dihydroxyacetone phosphate + Glyceraldehyde 3-phosphate  (cytosol)

Genes: ERR1022412.contigs.RAST.CDS.3314, ERR1022412.contigs.RAST.CDS.1481, ERR1022412.contigs.RAST.CDS.711, ERR1022412.contigs.RAST.CDS.1752, ERR1022412.contigs.RAST.CDS.980, ERR1022412.contigs.RAST.CDS.1480, ERR1022412.contigs.RAST.CDS.1641, ERR1022412.contigs.RAST.CDS.71, ERR1022412.contigs.RAST.CDS.1753, ERR1022412.contigs.RAST.CDS.2170, ERR1022412.contigs.RAST.CDS.1394, ERR1022412.contigs.RAST.CDS.1828, ERR1022412.contigs.RAST.CDS.1479, ERR1022412.contigs.RAST.CDS.4313, ERR1022412.contigs.RAST.CDS.894, ERR1022412.contigs.RAST.CDS.1751, ERR1022412.contigs.RAST.CDS.2715, ERR1022412.contigs.RAST.CDS.1198, ERR1022412.contigs.RAST.CDS.3980, ERR1022412.contigs.RAST.CDS.1744, ERR1022412.contigs.RAST.CDS.1300, ERR1022412.contigs.RAST.CDS.1825, ERR1022412.contigs.RAST.CDS.2701, ERR1022412.contigs.RAST.CDS.2804, ERR1022412.contigs.RAST.CDS.2693, ERR1022412.contigs.RAST.CDS.2890